Pathway: Folate biosynthesis - Amphiprion ocellaris (clown anemonefish)
KEGG pathway aoce00790
Organism: Amphiprion ocellaris (clown anemonefish) (Eukaryotes > Animals > Fishes > other Teleostei)
The steps and any description are KEGG's general ones. This genome's genes are matched to them by orthology.
Class: Metabolism > Metabolism of cofactors and vitamins

Tetrahydrobiopterin biosynthesis, GTP => BH4 (module M00842, complete in this genome)
Step 1: GTP => Formamidopyrimidine nucleoside triphosphate. GTP + H2O <=> Formamidopyrimidine nucleoside triphosphate (R00428, EC 3.5.4.16). Catalysed by GTP cyclohydrolase IA: 111575113, gch2 (111577902), gch1 (111586034).
Step 2: Formamidopyrimidine nucleoside triphosphate => 2,5-Diaminopyrimidine nucleoside triphosphate. Formamidopyrimidine nucleoside triphosphate + H2O <=> 2,5-Diaminopyrimidine nucleoside triphosphate + Formate (R05046, EC 3.5.4.16). Catalysed by GTP cyclohydrolase IA: 111575113, gch2, gch1.
Step 3: 2,5-Diaminopyrimidine nucleoside triphosphate <=> 2,5-Diamino-6-(5'-triphosphoryl-3',4'-trihydroxy-2'-oxopentyl)-amino-4-oxopyrimidine (R05048, EC 3.5.4.16). Catalysed by GTP cyclohydrolase IA: 111575113, gch2, gch1.
Step 4: 2,5-Diamino-6-(5'-triphosphoryl-3',4'-trihydroxy-2'-oxopentyl)-amino-4-oxopyrimidine => 7,8-Dihydroneopterin 3'-triphosphate. 7,8-Dihydroneopterin 3'-triphosphate + H2O <=> 2,5-Diamino-6-(5'-triphosphoryl-3',4'-trihydroxy-2'-oxopentyl)-amino-4-oxopyrimidine (R04639, EC 3.5.4.16). Catalysed by GTP cyclohydrolase IA: 111575113, gch2, gch1.
Step 5: 7,8-Dihydroneopterin 3'-triphosphate => 6-Pyruvoyltetrahydropterin. 7,8-Dihydroneopterin 3'-triphosphate <=> 6-Pyruvoyltetrahydropterin + Triphosphate (R04286, EC 4.2.3.12). Catalysed by 6-pyruvoyltetrahydropterin/6-carboxytetrahydropterin synthase: pts (111564647).
Step 6: 6-Pyruvoyltetrahydropterin => Tetrahydrobiopterin. Tetrahydrobiopterin + 2 NADP+ <=> 6-Pyruvoyltetrahydropterin + 2 NADPH + 2 H+ (R08208, EC 1.1.1.153). Catalysed by sepiapterin reductase: sprb (111573470), spra (111576071).

Molybdenum cofactor biosynthesis, GTP => molybdenum cofactor (module M00880, complete in this genome)
Step 1: GTP => (8S)-3',8-Cyclo-7,8-dihydroguanosine 5'-triphosphate. GTP + S-Adenosyl-L-methionine + Reduced acceptor <=> (8S)-3',8-Cyclo-7,8-dihydroguanosine 5'-triphosphate + 5'-Deoxyadenosine + L-Methionine + Acceptor (R09394, EC 4.1.99.22). Catalysed by GTP 3',8-cyclase / cyclic pyranopterin monophosphate synthase: mocs1 (111571094).
Step 2: (8S)-3',8-Cyclo-7,8-dihydroguanosine 5'-triphosphate => Precursor Z. (8S)-3',8-Cyclo-7,8-dihydroguanosine 5'-triphosphate + H2O <=> Precursor Z + Diphosphate (R11372, EC 4.6.1.17). Catalysed by GTP 3',8-cyclase / cyclic pyranopterin monophosphate synthase: mocs1.
Step 3: Precursor Z => Molybdopterin. Precursor Z + 2 Thiocarboxy-[sulfur-carrier protein] <=> Molybdopterin + 2 Sulfur-carrier protein (R09395, EC 2.8.1.12). Catalysed by molybdopterin synthase catalytic subunit: 111568821.
Step 4: Molybdopterin => Adenylated molybdopterin. ATP + Molybdopterin <=> Diphosphate + Adenylated molybdopterin (R09726, EC 2.7.7.75). Catalysed by gephyrin: gphnb (111564594), gphna (111567071).
Step 5: Adenylated molybdopterin => Molybdoenzyme molybdenum cofactor. Adenylated molybdopterin + Molybdate <=> Molybdoenzyme molybdenum cofactor + AMP + H2O (R09735, EC 2.10.1.1). Catalysed by gephyrin: gphnb, gphna.

Tetrahydrofolate biosynthesis, GTP => THF (module M00126, partly present)
Step 1: GTP => Formamidopyrimidine nucleoside triphosphate. Reaction R00428 (111575113, gch2, gch1), as in step 1 of module M00842.
Step 2: Formamidopyrimidine nucleoside triphosphate => 2,5-Diaminopyrimidine nucleoside triphosphate. Reaction R05046 (111575113, gch2, gch1), as in step 2 of module M00842.
Step 3: 2,5-Diaminopyrimidine nucleoside triphosphate => 2,5-Diamino-6-(5'-triphosphoryl-3',4'-trihydroxy-2'-oxopentyl)-amino-4-oxopyrimidine. Reaction R05048 (111575113, gch2, gch1), as in step 3 of module M00842.
Step 4: 2,5-Diamino-6-(5'-triphosphoryl-3',4'-trihydroxy-2'-oxopentyl)-amino-4-oxopyrimidine => 7,8-Dihydroneopterin 3'-triphosphate. Reaction R04639 (111575113, gch2, gch1), as in step 4 of module M00842.
Step 5: 7,8-Dihydroneopterin 3'-triphosphate => Dihydroneopterin phosphate. Reaction R04638. No gene is listed for this step.
Step 6: Dihydroneopterin phosphate => 7,8-Dihydroneopterin. Reaction R04621. No gene is listed for this step.
* Alternative to steps 5-6: 7,8-Dihydroneopterin 3'-triphosphate => 7,8-Dihydroneopterin. 7,8-Dihydroneopterin 3'-triphosphate + 3 H2O <=> 7,8-Dihydroneopterin + 3 Orthophosphate (R04620, EC 3.1.3.1). Catalysed by alkaline phosphatase: alpl (111568238), 111574891, alpi.1 (111574895), alp3 (111577115).
Step 7: 7,8-Dihydroneopterin => 6-(Hydroxymethyl)-7,8-dihydropterin. Reaction R03504. No gene is listed for this step.
Step 8: 6-(Hydroxymethyl)-7,8-dihydropterin => 6-Hydroxymethyl-7,8-dihydropterin diphosphate. Reaction R03503. No gene is listed for this step.
Step 9: From the product of step 7: 6-(Hydroxymethyl)-7,8-dihydropterin => Dihydropteroate. Reaction R03066. No gene is listed for this step.
Step 10: From the product of step 8: 6-Hydroxymethyl-7,8-dihydropterin diphosphate => Dihydropteroate. Reaction R03067. No gene is listed for this step.
Step 11: Dihydropteroate => Dihydrofolate. ATP + Dihydropteroate + L-Glutamate <=> ADP + Orthophosphate + Dihydrofolate (R02237, EC 6.3.2.17). Catalysed by folylpolyglutamate synthase: fpgs (111572904).
Step 12: Dihydrofolate <=> Tetrahydrofolate. Tetrahydrofolate + NAD+ <=> Dihydrofolate + NADH + H+ (R00936, EC 1.5.1.3). Catalysed by dihydrofolate reductase: zgc:153031 (111563371), dhfr (111570531). Alternatively: Tetrahydrofolate + NADP+ <=> Dihydrofolate + NADPH + H+ (R00939, EC 1.5.1.3). Catalysed by dihydrofolate reductase: zgc:153031, dhfr.

Further reactions
* 7,8-Dihydroneopterin 3'-triphosphate => 6-Carboxy-5,6,7,8-tetrahydropterin. 7,8-Dihydroneopterin 3'-triphosphate + H2O <=> 6-Carboxy-5,6,7,8-tetrahydropterin + Acetaldehyde + Triphosphate (R09959, EC 4.1.2.50). Catalysed by 6-pyruvoyltetrahydropterin/6-carboxytetrahydropterin synthase: pts.
* Dihydrofolate <=> Folate. Dihydrofolate + NAD+ <=> Folate + NADH + H+ (R02235, EC 1.5.1.3). Catalysed by dihydrofolate reductase: zgc:153031, dhfr.
* Folate => Tetrahydrofolate. Tetrahydrofolate + 2 NAD+ <=> Folate + 2 NADH + 2 H+ (R00937, EC 1.5.1.3). Catalysed by dihydrofolate reductase: zgc:153031, dhfr.
* Tetrahydrofolate <=> THF-L-glutamate. ATP + Tetrahydrofolate + L-Glutamate <=> ADP + Orthophosphate + THF-L-glutamate (R00942, EC 6.3.2.17). Catalysed by folylpolyglutamate synthase: fpgs.
* Folate => Tetrahydrofolate. Tetrahydrofolate + 2 NADP+ <=> Folate + 2 NADPH + 2 H+ (R00940, EC 1.5.1.3). Catalysed by dihydrofolate reductase: zgc:153031, dhfr.
* Dihydrofolate <=> Folate. Dihydrofolate + NADP+ <=> Folate + NADPH + H+ (R02236, EC 1.5.1.3). Catalysed by dihydrofolate reductase: zgc:153031, dhfr.
* 6-Pyruvoyltetrahydropterin => 6-Lactoyl-5,6,7,8-tetrahydropterin. 6-Lactoyl-5,6,7,8-tetrahydropterin + NADP+ <=> 6-Pyruvoyltetrahydropterin + NADPH + H+ (R04285, EC 1.1.1.184, 1.1.1.21). Catalysed by aldehyde reductase: 111563385; carbonyl reductase 1: 111579487, 111579488, 111579490.
* 6-Lactoyl-5,6,7,8-tetrahydropterin => Tetrahydrobiopterin. Tetrahydrobiopterin + NADP+ <=> 6-Lactoyl-5,6,7,8-tetrahydropterin + NADPH + H+ (R01813, EC 1.1.1.153). Catalysed by sepiapterin reductase: sprb, spra.
* Tetrahydrobiopterin => 4a-Hydroxytetrahydrobiopterin. L-Phenylalanine + Tetrahydrobiopterin + Oxygen <=> L-Tyrosine + 4a-Hydroxytetrahydrobiopterin (R07211, EC 1.14.16.1). Catalysed by phenylalanine-4-hydroxylase: pah (111586654).
* 4a-Hydroxytetrahydrobiopterin => Dihydrobiopterin. 4a-Hydroxytetrahydrobiopterin <=> Dihydrobiopterin + H2O (R04734, EC 4.2.1.96). Catalysed by 4a-hydroxytetrahydrobiopterin dehydratase: 111569201, pcbd1 (111573096).
* Dihydrobiopterin <=> Tetrahydrobiopterin. Dihydrobiopterin + NADH + H+ <=> Tetrahydrobiopterin + NAD+ (R01793, EC 1.5.1.34). Catalysed by dihydropteridine reductase: qdpra (111567571).
* Tetrahydrobiopterin => 4a-Hydroxytetrahydrobiopterin. L-Tyrosine + Tetrahydrobiopterin + Oxygen <=> 3,4-Dihydroxy-L-phenylalanine + 4a-Hydroxytetrahydrobiopterin (R07212, EC 1.14.16.2). Catalysed by tyrosine 3-monooxygenase: th (111582533), th2 (111586653).
* Tetrahydrobiopterin => 4a-Hydroxytetrahydrobiopterin. L-Tryptophan + Tetrahydrobiopterin + Oxygen <=> 5-Hydroxy-L-tryptophan + 4a-Hydroxytetrahydrobiopterin (R07213, EC 1.14.16.4). Catalysed by tryptophan 5-monooxygenase: tph2 (111578292), tph1a (111584097).
* Dihydrobiopterin <=> Tetrahydrobiopterin. Dihydrobiopterin + NADPH + H+ <=> Tetrahydrobiopterin + NADP+ (R01794, EC 1.5.1.34). Catalysed by dihydropteridine reductase: qdpra.
* 7,8-Dihydrobiopterin => Tetrahydrobiopterin. Tetrahydrobiopterin + NADP+ <=> 7,8-Dihydrobiopterin + NADPH + H+ (R11765, EC 1.5.1.3). Catalysed by dihydrofolate reductase: zgc:153031, dhfr.
* Sepiapterin => 7,8-Dihydrobiopterin. 7,8-Dihydrobiopterin + NADP+ <=> Sepiapterin + NADPH + H+ (R02975, EC 1.1.1.153, 1.1.1.184). Catalysed by sepiapterin reductase: sprb, spra; carbonyl reductase 1: 111579487, 111579488, 111579490.
* 6-Pyruvoyltetrahydropterin => 6-(1'-Hydroxy-2'-oxopropyl)-tetrahydropterin. 6-(1'-Hydroxy-2'-oxopropyl)-tetrahydropterin + NADP+ <=> 6-Pyruvoyltetrahydropterin + NADPH + H+ (R11763, EC 1.1.1.153). Catalysed by sepiapterin reductase: sprb, spra.
* 6-(1'-Hydroxy-2'-oxopropyl)-tetrahydropterin => Tetrahydrobiopterin. Tetrahydrobiopterin + NADP+ <=> 6-(1'-Hydroxy-2'-oxopropyl)-tetrahydropterin + NADPH + H+ (R11764, EC 1.1.1.21). Catalysed by aldehyde reductase: 111563385.
* Molybdoenzyme molybdenum cofactor => Thio-molybdenum cofactor. Molybdoenzyme molybdenum cofactor + L-Cysteine + Reduced acceptor + H+ <=> Thio-molybdenum cofactor + L-Alanine + H2O + Acceptor (R11583, EC 2.8.1.9). Catalysed by molybdenum cofactor sulfurtransferase: mocos (111573104).
* THF-polyglutamate <=> THF-polyglutamate. ATP + THF-polyglutamate(n) + L-Glutamate <=> ADP + Orthophosphate + THF-polyglutamate(n+1) (R04241, EC 6.3.2.17). Catalysed by folylpolyglutamate synthase: fpgs.
* THF-polyglutamate => Tetrahydrofolate. THF-polyglutamate + (n-1) H2O <=> Tetrahydrofolate + (n-1) L-Glutamate (R04242, EC 3.4.19.9). Catalysed by gamma-glutamyl hydrolase: zgc:171566 (111563821), 111564690, 111565277, ggh (111566848).

Modules complete in this genome
* Tetrahydrobiopterin biosynthesis, GTP => BH4 (M00842)
* Molybdenum cofactor biosynthesis, GTP => molybdenum cofactor (M00880)
